IMP biosynthesis via salvage pathway in Amycolatopsis keratiniphila

Class: Purine metabolism. Proteins placed by automatic annotation (unreviewed entries).

Sub-pathway: IMP from hypoxanthine
Step 1 of 1: hypoxanthine phosphoribosyltransferase (EC 2.4.2.8). Genes: hpt (AORI_7522, R4T3B8)
  GMP + diphosphate = guanine + 5-phospho-alpha-D-ribose 1-diphosphate [RHEA:25424]
  IMP + diphosphate = hypoxanthine + 5-phospho-alpha-D-ribose 1-diphosphate [RHEA:17973]
